Transport in unclassified Lachnospiraceae (metagenomic species pangenome msp_0292)
Subsystem of Gut microbiome atlas model msp_0292, a genome-scale metabolic model of unclassified Lachnospiraceae (metagenomic species pangenome msp_0292). It holds 146 reactions.
The model file names no subsystems; reactions are grouped by the subsystem or pathway that their identifiers have in BiGG, VMH, KEGG or MetaCyc, so a group may be only a fragment of its pathway.

1. t_Cl
   Cl- [boundary] <-> Cl- [cytosol]

2. t_Sulfate
   Sulfate [boundary] <-> Sulfate [cytosol]

3. t_Cu2+
   Cu2+ [boundary] <-> Cu2+ [cytosol]

4. t_Mg
   Mg [boundary] <-> Mg [cytosol]

5. t_Ca2+
   Ca2+ [boundary] <-> Ca2+ [cytosol]

6. t_NH3
   NH3 [boundary] <-> NH3 [cytosol]

7. t_H2O
   H2O [boundary] <-> H2O [cytosol]

8. t_Biomass
   Biomass [boundary] <-> Biomass [cytosol]

9. t_Butyrate
   Butyrate [boundary] <-> Butyrate [cytosol]

10. t_D-Lactate
   D-Lactate [boundary] <-> D-Lactate [cytosol]

11. t_Ethanol
   Ethanol [boundary] <-> Ethanol [cytosol]

12. t_Formate
   Formate [boundary] <-> Formate [cytosol]

13. t_H2
   H2 [boundary] <-> H2 [cytosol]

14. t_L-Lactate
   L-Lactate [boundary] <-> L-Lactate [cytosol]

15. t_Nitrite
   Nitrite [boundary] <-> Nitrite [cytosol]

16. t_Phosphate
   Phosphate [boundary] <-> Phosphate [cytosol]

17. t_Propionate
   Propionate [boundary] <-> Propionate [cytosol]

18. t_O2
   O2 [boundary] <-> O2 [cytosol]

19. t_D-Glucose
   D-Glucose [boundary] <-> D-Glucose [cytosol]

20. t_CO2
   CO2 [boundary] <-> CO2 [cytosol]

21. t_Acetate
   Acetate [boundary] <-> Acetate [cytosol]

22. t_Succinate
   Succinate [boundary] <-> Succinate [cytosol]

23. t_H2S
   H2S [boundary] <-> H2S [cytosol]

24. t_Fe2
   Fe2+ [boundary] <-> Fe2+ [cytosol]

25. t_fe3
   fe3 [boundary] <-> fe3 [cytosol]

26. t_Acetaldehyde
   Acetaldehyde [boundary] <-> Acetaldehyde [cytosol]

27. t_Adenosine
   Adenosine [boundary] <-> Adenosine [cytosol]

28. t_AMP
   AMP [boundary] <-> AMP [cytosol]

29. t_Amylotriose
   Amylotriose [boundary] <-> Amylotriose [cytosol]

30. t_BIOT
   BIOT [boundary] <-> BIOT [cytosol]

31. t_Choline
   Choline [boundary] <-> Choline [cytosol]

32. t_Cytidine
   Cytidine [boundary] <-> Cytidine [cytosol]

33. t_Cytosine
   Cytosine [boundary] <-> Cytosine [cytosol]

34. t_DAlanine
   D-Alanine [boundary] <-> D-Alanine [cytosol]

35. t_Deoxyadenosine
   Deoxyadenosine [boundary] <-> Deoxyadenosine [cytosol]

36. t_Deoxyguanosine
   Deoxyguanosine [boundary] <-> Deoxyguanosine [cytosol]

37. t_Deoxyinosine
   Deoxyinosine [boundary] <-> Deoxyinosine [cytosol]

38. t_Deoxyuridine
   Deoxyuridine [boundary] <-> Deoxyuridine [cytosol]

39. t_DRibose
   D-Ribose [boundary] <-> D-Ribose [cytosol]

40. t_Glycerol
   Glycerol [boundary] <-> Glycerol [cytosol]

41. t_GSH
   GSH [boundary] <-> GSH [cytosol]

42. t_Guanine
   Guanine [boundary] <-> Guanine [cytosol]

43. t_H2S2O3
   H2S2O3 [boundary] <-> H2S2O3 [cytosol]

44. t_Heme
   Heme [boundary] <-> Heme [cytosol]

45. t_Homocysteine
   Homocysteine [boundary] <-> Homocysteine [cytosol]

46. t_HYXN
   HYXN [boundary] <-> HYXN [cytosol]

47. t_Inosine
   Inosine [boundary] <-> Inosine [cytosol]

48. t_LAlanine
   L-Alanine [boundary] <-> L-Alanine [cytosol]

49. t_LArginine
   L-Arginine [boundary] <-> L-Arginine [cytosol]

50. t_LAsparagine
   L-Asparagine [boundary] <-> L-Asparagine [cytosol]

51. t_LAspartate
   L-Aspartate [boundary] <-> L-Aspartate [cytosol]

52. t_LCysteine
   L-Cysteine [boundary] <-> L-Cysteine [cytosol]

53. t_LGlutamate
   L-Glutamate [boundary] <-> L-Glutamate [cytosol]

54. t_LGlutamine
   L-Glutamine [boundary] <-> L-Glutamine [cytosol]

55. t_LHistidine
   L-Histidine [boundary] <-> L-Histidine [cytosol]

56. t_LInositol
   L-Inositol [boundary] <-> L-Inositol [cytosol]

57. t_LIsoleucine
   L-Isoleucine [boundary] <-> L-Isoleucine [cytosol]

58. t_LLeucine
   L-Leucine [boundary] <-> L-Leucine [cytosol]

59. t_LLysine
   L-Lysine [boundary] <-> L-Lysine [cytosol]

60. t_LMethionine
   L-Methionine [boundary] <-> L-Methionine [cytosol]

61. t_LPhenylalanine
   L-Phenylalanine [boundary] <-> L-Phenylalanine [cytosol]

62. t_LThreonine
   L-Threonine [boundary] <-> L-Threonine [cytosol]

63. t_LTryptophan
   L-Tryptophan [boundary] <-> L-Tryptophan [cytosol]

64. t_LTyrosine
   L-Tyrosine [boundary] <-> L-Tyrosine [cytosol]

65. t_LValine
   L-Valine [boundary] <-> L-Valine [cytosol]

66. t_Maltose
   Maltose [boundary] <-> Maltose [cytosol]

67. t_Niacin
   Niacin [boundary] <-> Niacin [cytosol]

68. t_Ornithine
   Ornithine [boundary] <-> Ornithine [cytosol]

69. t_PPi
   PPi [boundary] <-> PPi [cytosol]

70. t_XAN
   XAN [boundary] <-> XAN [cytosol]

71. t_1,3Propanediol
   1,3-Propanediol [boundary] <-> 1,3-Propanediol [cytosol]

72. t_5Deoxyadenosine
   5'-Deoxyadenosine [boundary] <-> 5'-Deoxyadenosine [cytosol]

73. t_Acetoacetate
   Acetoacetate [boundary] <-> Acetoacetate [cytosol]

74. t_BET
   BET [boundary] <-> BET [cytosol]

75. t_Calomide
   Calomide [boundary] <-> Calomide [cytosol]

76. t_Carnosine
   Carnosine [boundary] <-> Carnosine [cytosol]

77. t_Cbl
   Cbl [boundary] <-> Cbl [cytosol]

78. t_Citrate
   Citrate [boundary] <-> Citrate [cytosol]

79. t_CysGly
   Cys-Gly [boundary] <-> Cys-Gly [cytosol]

80. t_Glycine
   Glycine [boundary] <-> Glycine [cytosol]

81. t_Glycolaldehyde
   Glycolaldehyde [boundary] <-> Glycolaldehyde [cytosol]

82. t_LProline
   L-Proline [boundary] <-> L-Proline [cytosol]

83. t_Maltohexaose
   Maltohexaose [boundary] <-> Maltohexaose [cytosol]

84. t_Methanol
   Methanol [boundary] <-> Methanol [cytosol]

85. t_Putrescine
   Putrescine [boundary] <-> Putrescine [cytosol]

86. t_Pyridoxal
   Pyridoxal [boundary] <-> Pyridoxal [cytosol]

87. t_Riboflavin
   Riboflavin [boundary] <-> Riboflavin [cytosol]

88. t_Spermidine
   Spermidine [boundary] <-> Spermidine [cytosol]

89. t_Sucrose
   Sucrose [boundary] <-> Sucrose [cytosol]

90. t_Taurine
   Taurine [boundary] <-> Taurine [cytosol]

91. t_Thiamin
   Thiamin [boundary] <-> Thiamin [cytosol]

92. t_Thymidine
   Thymidine [boundary] <-> Thymidine [cytosol]

93. t_Tryptamine
   Tryptamine [boundary] <-> Tryptamine [cytosol]

94. t_Tyramine
   Tyramine [boundary] <-> Tyramine [cytosol]

95. t_Uracil
   Uracil [boundary] <-> Uracil [cytosol]

96. t_Uridine
   Uridine [boundary] <-> Uridine [cytosol]

97. t_Mn2+
   Mn2+ [boundary] <-> Mn2+ [cytosol]

98. t_Formaldehyde
   Formaldehyde [boundary] <-> Formaldehyde [cytosol]

99. t_Fumarate
   Fumarate [boundary] <-> Fumarate [cytosol]

100. t_Oxidized glutathione
   Oxidized glutathione [boundary] <-> Oxidized glutathione [cytosol]

101. t_Adenine
   Adenine [boundary] <-> Adenine [cytosol]

102. t_Nicotinamide
   Nicotinamide [boundary] <-> Nicotinamide [cytosol]

103. t_4-Hydroxybenzoate
   4-Hydroxybenzoate [boundary] <-> 4-Hydroxybenzoate [cytosol]

104. t_Co2+
   Co2+ [boundary] <-> Co2+ [cytosol]

105. t_D-Glutamate
   D-Glutamate [boundary] <-> D-Glutamate [cytosol]

106. t_Nitrate
   Nitrate [boundary] <-> Nitrate [cytosol]

107. t_Chorismate
   Chorismate [boundary] <-> Chorismate [cytosol]

108. t_Folate
   Folate [boundary] <-> Folate [cytosol]

109. t_Siroheme
   Siroheme [boundary] <-> Siroheme [cytosol]

110. t_Menaquinone 7
   Menaquinone 7 [boundary] <-> Menaquinone 7 [cytosol]

111. NADH dehydrogenase (menaquinone-7 & 4 protons) (rxn13727), EC 1.6.5.3
   NADH [cytosol] + 5 H+ [cytosol] + Menaquinone 7 [cytosol] -> NAD [cytosol] + mql7 [cytosol] + 4 H+ [extracellularC]

112. NADH dehydrogenase (Menaquinone 7 & 2 protons) (rxn12665)
   NADH [cytosol] + 3 H+ [cytosol] + Menaquinone 7 [cytosol] -> NAD [cytosol] + mql7 [cytosol] + 2 H+ [extracellularC]

113. t_2-Demethylmenaquinone 8
   2-Demethylmenaquinone 8 [boundary] <-> 2-Demethylmenaquinone 8 [cytosol]

114. NADH dehydrogenase (demethylmenaquinone-8 & 3 protons) (periplasm) (rxn08974), EC 1.6.5.3
   NADH [cytosol] + 2-Demethylmenaquinone 8 [cytosol] + H+ [extracellularC] -> NAD [cytosol] + 2-Demethylmenaquinol 8 [cytosol]

115. NADH dehydrogenase (demethylmenaquinone-8 & 2.8 protons) (rxn10124), EC 1.6.5.3
   NADH [cytosol] + 3.8 H+ [cytosol] + 2-Demethylmenaquinone 8 [cytosol] -> NAD [cytosol] + 2-Demethylmenaquinol 8 [cytosol] + 2.8 H+ [extracellularC]

116. t_Menaquinone 8
   Menaquinone 8 [boundary] <-> Menaquinone 8 [cytosol]

117. NADH dehydrogenase (menaquinone-8 & 3 protons) (periplasm) (rxn08973), EC 1.6.5.3
   NADH [cytosol] + 4 H+ [cytosol] + Menaquinone 8 [cytosol] -> NAD [cytosol] + Menaquinol 8 [cytosol] + 3 H+ [extracellularC]

118. NADH dehydrogenase (menaquinone-8 & 2 protons) (rxn10123), EC 1.6.5.3
   NADH [cytosol] + 3 H+ [cytosol] + Menaquinone 8 [cytosol] -> NAD [cytosol] + Menaquinol 8 [cytosol] + 2 H+ [extracellularC]

119. t_Ubiquinone-8
   Ubiquinone-8 [boundary] <-> Ubiquinone-8 [cytosol]

120. t_2-Oxobutyrate
   2-Oxobutyrate [boundary] <-> 2-Oxobutyrate [cytosol]

121. t_3MOP
   3MOP [boundary] <-> 3MOP [cytosol]

122. t_Neu5Ac
   Neu5Ac [boundary] <-> Neu5Ac [cytosol]

123. t_Glycerol-3-phosphate
   Glycerol-3-phosphate [boundary] <-> Glycerol-3-phosphate [cytosol]

124. t_H+
   H+ [boundary] <-> H+ [cytosol]

125. t_indol
   indol [boundary] <-> indol [cytosol]

126. t_Nicotinamide ribonucleotide
   Nicotinamide ribonucleotide [boundary] <-> Nicotinamide ribonucleotide [cytosol]

127. t_PAN
   PAN [boundary] <-> PAN [cytosol]

128. t_Pyridoxal phosphate
   Pyridoxal phosphate [boundary] <-> Pyridoxal phosphate [cytosol]

129. t_Zn2+
   Zn2+ [boundary] <-> Zn2+ [cytosol]

130. t_1,2-Diacyl-sn-glycerol dioctadecanoyl
   1,2-Diacyl-sn-glycerol dioctadecanoyl [boundary] <-> 1,2-Diacyl-sn-glycerol dioctadecanoyl [cytosol]

131. t_meso-2,6-Diaminopimelate
   meso-2,6-Diaminopimelate [boundary] <-> meso-2,6-Diaminopimelate [cytosol]

132. t_L-Serine
   L-Serine [boundary] <-> L-Serine [cytosol]

133. t_D-Fructose
   D-Fructose [boundary] <-> D-Fructose [cytosol]

134. t_Starch
   Starch [boundary] <-> Starch [cytosol]

135. t_octanoate
   octanoate [boundary] <-> octanoate [cytosol]

136. t_Amylose
   Amylose [boundary] <-> Amylose [cytosol]

137. t_Raffinose_Melitose
   Melitose [boundary] <-> Melitose [cytosol]

138. t_Isovaleric_acid
   Isovaleric acid [boundary] <-> Isovaleric acid [cytosol]

139. t_H2O2
   H2O2 [boundary] <-> H2O2 [cytosol]

140. t_Nitric_oxide
   NO [boundary] <-> NO [cytosol]

141. NADH dehydrogenase (ubiquinone-8 & 3 protons) (periplasm) (rxn08972), EC 1.6.5.3
   NADH [cytosol] + 4 H+ [cytosol] + Ubiquinone-8 [cytosol] -> NAD [cytosol] + Ubiquinol-8 [cytosol] + 3 H+ [extracellularC]

142. NADH:ubiquinone oxidoreductase (rxn06111), EC 1.6.5.3, 1.6.99.3
   QH2 [cytosol] -> Q [cytosol] + 2 H+ [extracellularC]

143. NADH dehydrogenase (ubiquinone-8 & 4 protons) (rxn13726), EC 1.6.5.3
   NADH [cytosol] + 5 H+ [cytosol] + Ubiquinone-8 [cytosol] -> NAD [cytosol] + Ubiquinol-8 [cytosol] + 4 H+ [extracellularC]

144. NADH dehydrogenase (methylmenaquinone-7 & 4 protons) (rxn13729), EC 1.6.5.3
   NADH [cytosol] + 5 H+ [cytosol] + methylmenaquinone 7 [cytosol] -> NAD [cytosol] + methymenaquinol 7 [cytosol] + 4 H+ [extracellularC]

145. NADH dehydrogenase (ubiquinone-8 & 3.5 protons) (rxn10122), EC 1.6.5.3
   NADH [cytosol] + 4.5 H+ [cytosol] + Ubiquinone-8 [cytosol] -> NAD [cytosol] + Ubiquinol-8 [cytosol] + 3.5 H+ [extracellularC]

146. t_Sulfite
   Sulfite [boundary] <-> Sulfite [cytosol]